Propanoate degradation in Candidatus Enterovibrio escicola

Class: Organic acid metabolism. Proteins placed by automatic annotation (unreviewed entries).

Member: aconitate hydratase (EC 4.2.1.3); 2-methylisocitrate dehydratase (EC 4.2.1.99). Genes: BTN49_2338 (A0A2A5T1N5)
  citrate = D-threo-isocitrate [RHEA:10336]
  (2S,3R)-3-hydroxybutane-1,2,3-tricarboxylate = 2-methyl-cis-aconitate + H2O [RHEA:17941]
